Organism: Flavobacterium hydrophilum. Proteins placed by automatic annotation (unreviewed entries).

Sub-pathway: (S)-dihydroorotate from bicarbonate
Step 1 of 3: carbamoyl-phosphate synthase (glutamine-hydrolyzing) (EC 6.3.5.5); glutaminase (EC 3.5.1.2). Genes: carA (DMB68_16475, A0A2V4BYE0)
  hydrogencarbonate + L-glutamine + 2 ATP + H2O = carbamoyl phosphate + L-glutamate + 2 ADP + phosphate + 2 H(+) [RHEA:18633]
  L-glutamine + H2O = L-glutamate + NH4(+) [RHEA:15889]
Step 2 of 3: aspartate carbamoyltransferase (EC 2.1.3.2). Genes: pyrB (DMB68_03775, A0A2V4C7K3)
  carbamoyl phosphate + L-aspartate = N-carbamoyl-L-aspartate + phosphate + H(+) [RHEA:20013]

Sub-pathway: orotate from (S)-dihydroorotate (quinone route)
Step 1 of 1: dihydroorotate dehydrogenase (quinone) (EC 1.3.5.2). Genes: pyrD (DMB68_20500, A0A2V4BWP0)
  (S)-dihydroorotate + a quinone = orotate + a quinol [RHEA:30187]

Sub-pathway: UMP from orotate
Step 1 of 2: orotate phosphoribosyltransferase (EC 2.4.2.10). Genes: pyrE (DMB68_07995, A0A2V4C6T2)
  orotidine 5'-phosphate + diphosphate = orotate + 5-phospho-alpha-D-ribose 1-diphosphate [RHEA:10380]
Step 2 of 2: orotidine-5'-phosphate decarboxylase (EC 4.1.1.23). Genes: pyrF (DMB68_05175, A0A2V4C7K1)
  orotidine 5'-phosphate + H(+) = UMP + CO2 [RHEA:11596]

Pathway: UMP biosynthesis via de novo pathway (pyrimidine metabolism) in Flavobacterium hydrophilum.
